RNA biosynthesis > RNA polymerase II-dependent transcription > RNA polymerase-II phosphorylation/dephosphorylation > group-III phosphatase
Lolium perenne, MapMan bin assignment (PLAZA 5.0)

Identifier: 15.3.2.4
Parent bin: RNA biosynthesis > RNA polymerase II-dependent transcription > RNA polymerase-II phosphorylation/dephosphorylation

Genes assigned to this bin (4):
V3.Lp_chr1_0G18398, V3.Lp_chr3_0G13514, V3.Lp_chr3_0G14318, V3.Lp_chr7_0.1G11598
